Fatty acid biosynthesis (plastidial) in Capsella grandiflora

Organism: Capsella grandiflora. PlantSEED functional roles with their genes and reactions; genes were assigned by protein similarity to curated Arabidopsis enzymes.

Acetyl-coenzyme A carboxyl transferase alpha chain (EC 6.4.1.2)
  genes: Cagra.0090s0020.1
  ATP + Acetyl-CoA + H2CO3 <=> ADP + Phosphate + H+ + Malonyl-CoA
Acetyl-coenzyme A carboxyl transferase domain of homomeric ACCase (EC 6.4.1.2)
  genes: Cagra.1914s0025.1, Cagra.7247s0001.1, Cagra.7247s0002.1
  ATP + Acetyl-CoA + H2CO3 <=> ADP + Phosphate + H+ + Malonyl-CoA
Biotin carboxyl carrier domain of homomeric Acetyl-CoA carboxylase
  genes: Cagra.1914s0025.1, Cagra.7247s0001.1, Cagra.7247s0002.1
  ATP + Acetyl-CoA + H2CO3 <=> ADP + Phosphate + H+ + Malonyl-CoA
Biotin carboxylase domain of homomeric ACCase (EC 6.3.4.14)
  genes: Cagra.1914s0025.1, Cagra.7247s0001.1, Cagra.7247s0002.1
  ATP + Acetyl-CoA + H2CO3 <=> ADP + Phosphate + H+ + Malonyl-CoA
Enoyl-[acyl-carrier-protein] reductase [NADH] (EC 1.3.1.9)
  genes: Cagra.2174s0002.1
  NAD + Octanoyl-ACP <=> NADH + H+ + (2E)-Octenoyl-[acp]
  NADH + (2E)-Octadecenoyl-[acp] <=> NAD + Stearoyl-[acyl-carrier protein]
  NAD + Hexanoyl-ACP <=> NADH + H+ + (2E)-Hexenoyl-[acp]
  NADH + H+ + Crotonyl-ACPs <=> NAD + Butyryl-ACP
  NAD + Cis-vaccenoyl-ACPs <=> NADH + H+ + a cis-vaccen-2-enoyl-[acp]
  NAD + Myristoyl-ACPs <=> NADH + 2 H+ + (2E)-Tetradecenoyl-[acp]
  NADH + H+ + (2E)-Hexadecenoyl-[acp] <=> NAD + Palmitoyl-ACP
  NAD + Dodecanoyl-ACP <=> NADH + 2 H+ + (2E)-Dodecenoyl-[acp]
  NAD + Decanoyl-ACP <=> NADH + H+ + Trans-D2-decenoyl-ACPs
3-hydroxyacyl-[acyl-carrier-protein] dehydratase, FabZ form (EC 4.2.1.59)
  genes: Cagra.1085s0043.1, Cagra.1393s0005.1
  R-3-hydroxy-cis-vaccenoyl-ACPs <=> H2O + a cis-vaccen-2-enoyl-[acp]
  (R)-3-Hydroxydecanoyl-[acyl-carrier protein] <=> H2O + Trans-D2-decenoyl-ACPs
  R-3-Hydroxypalmitoyl-ACPs <=> H2O + H+ + (2E)-Hexadecenoyl-[acp]
  D-3-Hydroxydodecanoyl-[acp] <=> H2O + (2E)-Dodecenoyl-[acp]
  3-Hydroxy-octanoyl-ACPs <=> H2O + (2E)-Octenoyl-[acp]
  D-3-Hydroxyhexanoyl-[acp] <=> H2O + (2E)-Hexenoyl-[acp]
  Beta-3-hydroxybutyryl-ACPs <=> H2O + Crotonyl-ACPs
  HMA <=> H2O + (2E)-Tetradecenoyl-[acp]
  R-3-hydroxystearoyl-ACPs <=> H2O + (2E)-Octadecenoyl-[acp]
3-oxoacyl-[acyl-carrier protein] reductase (EC 1.1.1.100)
  genes: Cagra.2625s0010.1
  NADP + (R)-3-Hydroxydecanoyl-[acyl-carrier protein] <=> NADPH + H+ + 3-oxodecanoyl-acp
  NADP + R-3-hydroxy-cis-vaccenoyl-ACPs <=> NADPH + H+ + 3-oxo-cis-vaccenoyl-ACPs
  NADPH + H+ + Acetoacetyl-ACP <=> NADP + Beta-3-hydroxybutyryl-ACPs
  NADP + D-3-Hydroxydodecanoyl-[acp] <=> NADPH + 3-oxododecanoyl-acp
  NADP + R-3-hydroxystearoyl-ACPs <=> NADPH + H+ + 3-Oxostearoyl-[acp]
  NADP + D-3-Hydroxyhexanoyl-[acp] <=> NADPH + 3-Oxohexanoyl-[acp]
  NADP + 3-Hydroxy-octanoyl-ACPs <=> NADPH + H+ + 3-oxooctanoyl-acp
  NADP + HMA <=> NADPH + 3-oxotetradecanoyl-acp
  NADP + R-3-Hydroxypalmitoyl-ACPs <=> NADPH + H+ + 3-oxohexadecanoyl-acp
Malonyl CoA-acyl carrier protein transacylase (EC 2.3.1.39)
  genes: Cagra.4329s0003.1
  H+ + Malonyl-CoA + ACP <=> CoA + Malonyl-acyl-carrierprotein-
3-oxoacyl-[acyl-carrier-protein] synthase, KASI (EC 2.3.1.41)
  genes: Cagra.0569s0004.1
  Butyryl-ACP + Malonyl-acyl-carrierprotein- <=> CO2 + 3-Oxohexanoyl-[acp] + ACP
  Octanoyl-ACP + Malonyl-acyl-carrierprotein- <=> CO2 + 3-oxodecanoyl-acp + ACP
  Malonyl-acyl-carrierprotein- + Palmitoleoyl-ACPs <=> CO2 + ACP + 3-oxo-cis-vaccenoyl-ACPs
  Dodecanoyl-ACP + Malonyl-acyl-carrierprotein- <=> CO2 + 3-oxotetradecanoyl-acp + ACP
  Malonyl-acyl-carrierprotein- + Myristoyl-ACPs <=> CO2 + 3-oxohexadecanoyl-acp + ACP
  H+ + Hexanoyl-ACP + Malonyl-acyl-carrierprotein- <=> CO2 + 3-oxooctanoyl-acp + ACP
  Decanoyl-ACP + Malonyl-acyl-carrierprotein- <=> CO2 + 3-oxododecanoyl-acp + ACP
Long-chain-fatty-acid--CoA ligase (EC 6.2.1.3)
  genes: Cagra.1255s0002.1, Cagra.1226s0047.1, Cagra.0096s0073.1, Cagra.3839s0008.1, Cagra.3641s0025.1, Cagra.6400s0007.1, Cagra.2387s0005.1, Cagra.4399s0013.1, Cagra.1772s0017.1
  ATP + CoA + octanoate <=> PPi + AMP + Octanoyl-CoA
  ATP + CoA + Decanoate <=> PPi + AMP + Decanoyl-CoA
  ATP + CoA + Linoleate <=> PPi + AMP + Linoleoyl-CoA
  ATP + CoA + Palmitate <=> PPi + AMP + Palmitoyl-CoA
  ATP + CoA + Myristic acid <=> PPi + AMP + Myristoyl-CoA
  ATP + CoA + ocdca <=> PPi + AMP + strcoa
  ATP + CoA + Oleate <=> PPi + AMP + cis-octadec-9-enoyl-coa
  ATP + CoA + Nervonic acid <=> PPi + AMP + Nervonoyl-CoA
  ATP + CoA + Docosanoate <=> PPi + AMP + Behenoyl-CoA
Acyl-CoA thioesterase II (EC 3.1.2.-)
  genes: Cagra.1968s0111.1, Cagra.4456s0010.1
  H2O + Palmitoyl-CoA => CoA + H+ + Palmitate
  H2O + cis-octadec-9-enoyl-coa => CoA + H+ + Oleate
  H2O + strcoa => CoA + H+ + ocdca
  H2O + Lauroyl-CoA => CoA + H+ + ddca
Palmitoyl-[acyl carrier protein] thioesterase (EC 3.1.2.-)
  genes: Cagra.4395s0041.1
  H2O + Palmitoyl-ACP <=> Palmitate + ACP
Oleoyl-[acyl carrier protein] thioesterase (EC 3.1.2.14)
  genes: Cagra.4586s0007.1, Cagra.8284s0002.1, Cagra.4395s0041.1
  H2O + H+ + Oleoyl-ACPs <=> Oleate + ACP
  H2O + Cis-vaccenoyl-ACPs <=> H+ + ACP + (Z)-11-octadecenoic acid
Stearoyl-[acyl carrier protein] thioesterase (EC 3.1.2.-)
  genes: Cagra.4395s0041.1
  H2O + Stearoyl-[acyl-carrier protein] <=> ocdca + ACP
3-oxoacyl-[acyl-carrier-protein] synthase, KASIII (EC 2.3.1.180)
  genes: Cagra.20883s0001.1
  Acetyl-CoA + Malonyl-acyl-carrierprotein- <=> CoA + CO2 + Acetoacetyl-ACP
3-oxoacyl-[acyl-carrier-protein] synthase, KASII (EC 2.3.1.179)
  genes: Cagra.1961s0074.1, Cagra.0402s0032.1
  2 H+ + Malonyl-CoA + Palmitoyl-ACP <=> CoA + CO2 + 3-Oxostearoyl-[acp]

Class: Fatty acids

MetaCyc pathways covered: fatty acid elongation -- saturated; fatty acid biosynthesis initiation I; long-chain fatty acid activation; oleate biosynthesis I (plants); palmitate biosynthesis II (bacteria and plants); stearate biosynthesis II (bacteria and plants)